Fatty acid beta-oxidation in Flagellimonas olearia

Class: Lipid metabolism. Proteins placed by automatic annotation (unreviewed entries).

Member: 3-hydroxyacyl-CoA dehydrogenase (EC 1.1.1.35). Genes: DN53_02025 (A0A444VQR4)
  a (3S)-3-hydroxyacyl-CoA + NAD(+) = a 3-oxoacyl-CoA + NADH + H(+) [RHEA:22432]
